Glycosylphosphatidylinositol (GPI)-anchor biosynthesis - Yarrowia lipolytica
KEGG pathway yli00563
Organism: Yarrowia lipolytica (Eukaryotes > Fungi > Ascomycetes > Dipodascomycetes)
Genes are placed on KEGG's reference pathway by orthology. The organism may not use every step.
Class: Metabolism > Glycan biosynthesis and metabolism

Cell surface proteins can be attached to the cell membrane via the glycolipid structure called glycosylphosphatidylinositol (GPI) anchor. Hundreds of GPI-anchored proteins have been identified in many eukaryotes ranging from protozoa and fungi to mammals. All protein-linked GPI anchors share a common core structure, characterized by the substructure Man (a1-4) GlcN (a1-6) myo-inositol-1P-lipid. Biosynthesis of GPI anchors proceeds in three stages: (i) preassembly of a GPI precursor in the ER membrane, (ii) attachment of the GPI to the C-terminus of a newly synthesized protein in the lumen of the ER, and (iii) lipid remodeling and/or carbohydrate side-chain modifications in the ER and the Golgi. Defects of GPI anchor biosynthesis gene result in a genetic disorder, paroxysmal nocturnal hemoglobinuria.

## GPI-anchor biosynthesis, core oligosaccharide (module M00065, partly present)
(1) 1-Phosphatidyl-D-myo-inositol => (GlcNAc)1 (Ino-P)1. UDP-N-acetyl-D-glucosamine + 1-Phosphatidyl-D-myo-inositol <=> UDP + G00143 (R05916, EC 2.4.1.198). Catalysed by phosphatidylinositol N-acetylglucosaminyltransferase subunit A: YALI0A20482g; phosphatidylinositol N-acetylglucosaminyltransferase subunit H: YALI0E29953g; phosphatidylinositol N-acetylglucosaminyltransferase subunit C: YALI0B14223g; phosphatidylinositol N-acetylglucosaminyltransferase subunit Q: YALI0E10021g; phosphatidylinositol N-acetylglucosaminyltransferase subunit P: YALI0E17721g; dolichol phosphate-mannose biosynthesis regulatory protein: YALI0B05500g.
(2) (GlcNAc)1 (Ino-P)1 => (GlcN)1 (Ino-P)1. G00143 + H2O <=> G00144 + Acetate (R05917, EC 3.5.1.89). Catalysed by N-acetylglucosaminylphosphatidylinositol deacetylase: YALI0E21934g.
(3) (GlcN)1 (Ino-P)1 => (GlcN)1 (Ino(acyl)-P)1. G00144 + Palmitoyl-CoA <=> G00145 + CoA (R05918, EC 2.3.-.-). Catalysed by glucosaminylphosphatidylinositol acyltransferase: YALI0C23793g.
(4) (GlcN)1 (Ino(acyl)-P)1 => (GlcN)1 (Ino(acyl)-P)1 (Man)1. Dolichyl phosphate D-mannose + G00145 <=> Dolichyl phosphate + G00146 (R05919, EC 2.4.1.-). Catalysed by GPI mannosyltransferase 1 subunit M: YALI0A20922g.
(5) (GlcN)1 (Ino(acyl)-P)1 (Man)1 <=> (GlcN)1 (Ino(acyl)-P)1 (Man)2. G00146 + Dolichyl phosphate D-mannose <=> G13128 + Dolichyl phosphate (R12350, EC 2.4.1.-). Catalysed by GPI mannosyltransferase 2: YALI0F11649g.
(6) (GlcN)1 (Ino(acyl)-P)1 (Man)2 <=> (GlcN)1 (Ino(acyl)-P)1 (Man)2 (EtN)1 (P)1. G13128 + Phosphatidylethanolamine <=> G00148 + 1,2-Diacyl-sn-glycerol (R12351, EC 2.7.-.-). Catalysed by GPI ethanolamine phosphate transferase 1: YALI0F20570g.
(7) (GlcN)1 (Ino(acyl)-P)1 (Man)2 (EtN)1 (P)1 => (GlcN)1 (Ino(acyl)-P)1 (Man)3 (EtN)1 (P)1. Dolichyl phosphate D-mannose + G00148 <=> Dolichyl phosphate + G00149 (R05922, EC 2.4.1.-). Catalysed by GPI mannosyltransferase 3: YALI0D04202g.
(8) (GlcN)1 (Ino(acyl)-P)1 (Man)3 (EtN)1 (P)1 => (GlcN)1 (Ino(acyl)-P)1 (Man)3 (EtN)2 (P)2. Phosphatidylethanolamine + G00149 <=> 1,2-Diacyl-sn-glycerol + G13044 (R08107, EC 2.7.-.-). Catalysed by GPI ethanolamine phosphate transferase 2/3 subunit F: YALI0E03960g; GPI ethanolamine phosphate transferase 3 subunit O: YALI0E12089g.
(9) (GlcN)1 (Ino(acyl)-P)1 (Man)3 (EtN)2 (P)2 => (GlcN)1 (Ino(acyl)-P)1 (Man)3 (EtN)3 (P)3. Phosphatidylethanolamine + G13044 <=> 1,2-Diacyl-sn-glycerol + G13152 (R12702, EC 2.7.-.-). Catalysed by GPI ethanolamine phosphate transferase 2/3 subunit F: YALI0E03960g; ethanolamine phosphate transferase 2 subunit G: YALI0D26235g.

## GPI-anchor remodeling (module M00983, partly present)
(1) C22970 => C22971. C22970 + H2O <=> C22971 + Hexadecanoic acid (R13398, EC 3.-.-.-). Catalysed by GPI inositol-deacylase: YALI0F03927g, YALI0F30767g, YALI0B10043g.
(2) C22971 => C22963. C22971 + H2O <=> C22963 + Ethanolamine phosphate (R13399, EC 3.1.-.-). Catalysed by ethanolamine phosphate phosphodiesterase: YALI0C08481g.
(3) C22963 => C22964. C22963 + H2O <=> C22964 + Unsaturated fatty acid (R13394, EC 3.1.1.-). Catalysed by post-GPI attachment to proteins factor 3: YALI2_D00539g (2910668), YALI0D25454g.
(4) C22964 => C22965. Reaction R13396. No gene is listed for this step.

## Further reactions
* (GlcN)1 (Ino-P)1 => 6-(alpha-D-glucosaminyl)-1D-myo-inositol. G00144 + H2O <=> 6-(alpha-D-glucosaminyl)-1D-myo-inositol + Phosphatidate (R06623, EC 3.1.4.50). Catalysed by glycosylphosphatidylinositol phospholipase D: YALI0B15972g.
* Dolichyl phosphate D-mannose + (GlcN)1 (Ino(acyl)-P)1 (Man)3 (EtN)1 (P)1 => (GlcN)1 (Ino(acyl)-P)1 (Man)4 (EtN)1 (P)1. Dolichyl phosphate D-mannose + G00149 <=> Dolichyl phosphate + G00140 (R07129, EC 2.4.1.-). Catalysed by GPI mannosyltransferase 4: YALI0C01485g.
* (GlcN)1 (Ino(acyl)-P)1 (Man)4 (EtN)1 (P)1 + Phosphatidylethanolamine => (GlcN)1 (Ino(acyl)-P)1 (Man)4 (EtN)2 (P)2. Phosphatidylethanolamine + G00140 <=> 1,2-Diacyl-sn-glycerol + G00141 (R05923, EC 2.7.-.-). Catalysed by GPI ethanolamine phosphate transferase 2/3 subunit F: YALI0E03960g; GPI ethanolamine phosphate transferase 3 subunit O: YALI0E12089g.
* (GlcN)1 (Ino(acyl)-P)1 (Man)4 (EtN)2 (P)2 + Phosphatidylethanolamine => (GlcN)1 (Ino(acyl)-P)1 (Man)4 (EtN)3 (P)3. Phosphatidylethanolamine + G00141 <=> 1,2-Diacyl-sn-glycerol + G00151 (R05924, EC 2.7.-.-). Catalysed by GPI ethanolamine phosphate transferase 2/3 subunit F: YALI0E03960g; ethanolamine phosphate transferase 2 subunit G: YALI0D26235g.
* C22972 => Hexadecanoic acid + C22966. C22972 + H2O <=> C22966 + Hexadecanoic acid (R12687, EC 3.-.-.-). Catalysed by GPI inositol-deacylase: YALI0F03927g, YALI0F30767g, YALI0B10043g.

## Other genes on the map
* YALI0A08536g: YALI0A08536p [K05289]
* YALI0F07733g: YALI0F07733p [K05290]
* YALI0D12749g: YALI0D12749p [K05291]
* YALI0B20746g: YALI0B20746p [K05292]
* YALI0E17017g: YALI0E17017p [K05293]
